# Vitamin B6 metabolism - Megamonas hypermegale
KEGG pathway mhg00750
Organism: Megamonas hypermegale (Prokaryotes > Bacteria > other Bacillota > Megamonas)
Projected from a reference pathway through KEGG orthologs, so not all of it need apply to this organism.
Class: Metabolism > Metabolism of cofactors and vitamins

## Reactions
* 2-Oxo-3-hydroxy-4-phosphobutanoate <=> O-Phospho-4-hydroxy-L-threonine. O-Phospho-4-hydroxy-L-threonine + 2-Oxoglutarate <=> 2-Oxo-3-hydroxy-4-phosphobutanoate + L-Glutamate (R05085, EC 2.6.1.52). Catalysed by phosphoserine aminotransferase: MHY_27920.
* D-Ribose 5-phosphate + D-Glyceraldehyde 3-phosphate + L-Glutamine => Pyridoxal phosphate. D-Ribose 5-phosphate + D-Glyceraldehyde 3-phosphate + L-Glutamine <=> Pyridoxal phosphate + L-Glutamate + 3 H2O + Orthophosphate (R10089, EC 4.3.3.6). Catalysed by pyridoxal 5'-phosphate synthase pdxS subunit: MHY_03560; pyridoxal 5'-phosphate synthase pdxT subunit: MHY_03570.
* O-Phospho-4-hydroxy-L-threonine => 4-Hydroxy-L-threonine. O-Phospho-4-hydroxy-L-threonine + H2O <=> 4-Hydroxy-L-threonine + Orthophosphate (R05086, EC 4.2.3.1). Catalysed by threonine synthase: MHY_10340, MHY_22140.
* Pyridoxal => Pyridoxal phosphate. ATP + Pyridoxal <=> ADP + Pyridoxal phosphate (R00174, EC 2.7.1.35). Catalysed by pyridoxine kinase: MHY_08200.
* Pyridoxine => Pyridoxine phosphate. ATP + Pyridoxine <=> ADP + Pyridoxine phosphate (R01909, EC 2.7.1.35). Catalysed by pyridoxine kinase: MHY_08200.
* Pyridoxamine => Pyridoxamine phosphate. ATP + Pyridoxamine <=> ADP + Pyridoxamine phosphate (R02493, EC 2.7.1.35). Catalysed by pyridoxine kinase: MHY_08200.

## Modules complete in this genome
* Pyridoxal phosphate biosynthesis, R5P + glyceraldehyde-3P + glutamine => pyridoxal-P (M00916)
